# L-Lactaldehyde Degradation (Aerobic) (SMP0360083)

Organism: Brachyspira pilosicoli B2904
Category: Metabolite Pathway / Metabolic
Propagated by homology from SMP0002085

## Proteins
ALDEHYDE DEHYDROGENASE; FMN-dependent alpha-hydroxy acid dehydrogenase; Pyruvate dehydrogenase

## Genes in the diagram
ywdH

## Compounds and other labels in the diagram
(S)-lactaldehyde; Hydrogen Ion; L-Lactic acid; NAD; NADH; oxidized electron acceptor; Pyruvic acid; reduced electron acceptor; Rhamnose; Water

## Summary
(S)-lactaldehyde is derived from degradation of L-fucose and rhamnose. (S)-lactaldehyde is converted to lactic acid by lactaldehyde dehydrogenase with NAD as cofactor. L-lactate dehydrogenase dehydrogenates lactic acid to pyruvic acid for the pathway of glycolysis and pyruvate dehydrogenase.